Organism: Brachypodium distachyon
Source: MapMan bin assignment (PLAZA 5.0)

Genes assigned to this bin (3):
- LOC100821869 (peptide chain release factor PrfB1, chloroplastic)
- LOC100835454 (peptide chain release factor PrfB2, chloroplastic)
- LOC100846098 (peptide chain release factor PrfB3, chloroplastic)

MapMan bin: Protein biosynthesis > organelle machinery > translation termination > peptide chain release factor (PrfB)
Identifier: 17.7.5.2
Parent bin: Protein biosynthesis > organelle machinery > translation termination
